Organism: Aegilops tauschii
Source: MapMan bin assignment (PLAZA 5.0)

UBP deubiquitinase activities (31):
AET6Gv20511400, AET1Gv21021600, AET2Gv21137700, AET7Gv20321500, AET4Gv20426900, AET7Gv20632900, AET5Gv20580200, AET4Gv20335600, AET5Gv20282700, AET1Gv20330700, AET0Gv20147000, AET2Gv20254600, AET6Gv20880400, AET5Gv20090900, AET2Gv20556400, AET6Gv20489700, AET2Gv20723100, AET7Gv20683900, AET7Gv21215800, AET7Gv20587300, AET7Gv20375700, AET3Gv20719400, AET4Gv20063300, AET3Gv20479800, AET7Gv20632700,
AET2Gv20560500, AET1Gv21022100, AET2Gv20684900, AET4Gv20734800, AET5Gv20662100, AET4Gv20656300

OTU deubiquitinase activities (16):
AET1Gv20980200, AET2Gv20658700, AET2Gv20670400, AET2Gv21192100, AET3Gv20878700, AET4Gv20544000, AET5Gv20187400, AET5Gv20690800, AET5Gv21033000, AET5Gv21215200, AET6Gv20356000, AET6Gv20368900, AET6Gv20828400, AET6Gv20961100, AET7Gv20647100, AET7Gv21158300

UCH deubiquitinase activities (4):
AET2Gv21180600 AET6Gv20379100 AET6Gv20633100 AET6Gv20973600

MapMan bin: Protein homeostasis > ubiquitin-proteasome system > ubiquitin-fold protein deconjugation > ubiquitin deconjugation
Identifier: 19.2.3.1
Parent bin: Protein homeostasis > ubiquitin-proteasome system > ubiquitin-fold protein deconjugation
Child terms with annotated genes: Protein homeostasis > ubiquitin-proteasome system > ubiquitin-fold protein deconjugation > ubiquitin deconjugation > UBP deubiquitinase activities (31); Protein homeostasis > ubiquitin-proteasome system > ubiquitin-fold protein deconjugation > ubiquitin deconjugation > OTU deubiquitinase activities (16); Protein homeostasis > ubiquitin-proteasome system > ubiquitin-fold protein deconjugation > ubiquitin deconjugation > UCH deubiquitinase activities (4)
